A KEGG organism pathway
Organism: Schizosaccharomyces osmophilus (fission yeast) (Eukaryotes > Fungi > Ascomycetes > Schizosaccharomycetes)
Derived from the reference map by orthology, which does not show that the pathway is active here.
Only part of this genome's gene assignments is listed here.

Reaction sequence 1
(1) beta-D-Glucose 6-phosphate => D-Glucono-1,5-lactone 6-phosphate. beta-D-Glucose 6-phosphate + NADP+ <=> D-Glucono-1,5-lactone 6-phosphate + NADPH + H+ (R02736, EC 1.1.1.363, 1.1.1.49). Catalysed by glucose-6-phosphate 1-dehydrogenase: SOMG_02666. Alternatively: beta-D-Glucose 6-phosphate + NAD+ <=> D-Glucono-1,5-lactone 6-phosphate + NADH + H+ (R10907, EC 1.1.1.363). Catalysed by glucose-6-phosphate 1-dehydrogenase: SOMG_02666.
(2) D-Glucono-1,5-lactone 6-phosphate => 6-Phospho-D-gluconate. D-Glucono-1,5-lactone 6-phosphate + H2O <=> 6-Phospho-D-gluconate (R02035, EC 3.1.1.31). Catalysed by 6-phosphogluconolactonase: pgl1 (SOMG_04337).
(3) 6-Phospho-D-gluconate => D-Ribulose 5-phosphate. 6-Phospho-D-gluconate + NADP+ <=> D-Ribulose 5-phosphate + CO2 + NADPH + H+ (R01528, EC 1.1.1.44). Catalysed by 6-phosphogluconate dehydrogenase: gnd1 (SOMG_02165). Alternatively: 6-Phospho-D-gluconate + NAD+ <=> D-Ribulose 5-phosphate + CO2 + NADH + H+ (R10221, EC 1.1.1.343). Catalysed by 6-phosphogluconate dehydrogenase: gnd1.
(4) D-Ribulose 5-phosphate <=> D-Xylulose 5-phosphate (R01529, EC 5.1.3.1). Catalysed by ribulose-phosphate 3-epimerase: rpe1 (SOMG_00248).
(5) From the product of step 3: D-Ribulose 5-phosphate <=> D-Ribose 5-phosphate. D-Ribose 5-phosphate <=> D-Ribulose 5-phosphate (R01056, EC 5.3.1.6). Catalysed by ribose 5-phosphate isomerase A: rki1 (SOMG_03875).
(6) D-Ribose 5-phosphate + D-Xylulose 5-phosphate <=> Sedoheptulose 7-phosphate + D-Glyceraldehyde 3-phosphate. Sedoheptulose 7-phosphate + D-Glyceraldehyde 3-phosphate <=> D-Ribose 5-phosphate + D-Xylulose 5-phosphate (R01641, EC 2.2.1.1). Catalysed by transketolase: tkt1 (SOMG_02578).
(7) Sedoheptulose 7-phosphate + D-Glyceraldehyde 3-phosphate <=> D-Erythrose 4-phosphate + D-Fructose 6-phosphate (R08575, EC 2.2.1.2). Catalysed by transaldolase: tal1 (SOMG_04369).
(8) D-Erythrose 4-phosphate + D-Xylulose 5-phosphate <=> D-Fructose 6-phosphate + D-Glyceraldehyde 3-phosphate. D-Fructose 6-phosphate + D-Glyceraldehyde 3-phosphate <=> D-Erythrose 4-phosphate + D-Xylulose 5-phosphate (R01067, EC 2.2.1.1). Catalysed by transketolase: tkt1.
(9) D-Fructose 6-phosphate <=> alpha-D-Glucose 6-phosphate. alpha-D-Glucose 6-phosphate <=> D-Fructose 6-phosphate (R13199, EC 5.3.1.9). Catalysed by glucose-6-phosphate isomerase: pgi1 (SOMG_00527).
(10) alpha-D-Glucose 6-phosphate <=> beta-D-Glucose 6-phosphate (R02739, EC 5.3.1.9). Catalysed by glucose-6-phosphate isomerase: pgi1.

Reaction sequence 2 (genes listed for only part of it)
(1) D-Ribulose 5-phosphate + Formaldehyde <=> D-arabino-Hex-3-ulose 6-phosphate. Reaction R05338.
(2) D-arabino-Hex-3-ulose 6-phosphate <=> D-Fructose 6-phosphate. Reaction R05339.
(3) D-Fructose 6-phosphate => D-Fructose 1,6-bisphosphate. ATP + D-Fructose 6-phosphate <=> ADP + D-Fructose 1,6-bisphosphate (R00756, EC 2.7.1.11). Catalysed by 6-phosphofructokinase 1: pfk1 (SOMG_01500).
(4) D-Fructose 1,6-bisphosphate <=> D-Glyceraldehyde 3-phosphate. D-Fructose 1,6-bisphosphate <=> Glycerone phosphate + D-Glyceraldehyde 3-phosphate (R01068, EC 4.1.2.13). Catalysed by fructose-bisphosphate aldolase, class II: fba1 (SOMG_00840).

Further reactions
* D-Ribose 5-phosphate <=> 5-Phospho-alpha-D-ribose 1-diphosphate. ATP + D-Ribose 5-phosphate <=> AMP + 5-Phospho-alpha-D-ribose 1-diphosphate (R01049, EC 2.7.6.1). Catalysed by ribose-phosphate pyrophosphokinase: SOMG_03672.
* D-Fructose 1,6-bisphosphate => D-Fructose 6-phosphate. D-Fructose 1,6-bisphosphate + H2O <=> D-Fructose 6-phosphate + Orthophosphate (R00762, EC 3.1.3.11). Catalysed by fructose-1,6-bisphosphatase I: fbp1 (SOMG_04041).
* alpha-D-Glucose 6-phosphate <=> beta-D-Fructose 6-phosphate (R02740, EC 5.3.1.9). Catalysed by glucose-6-phosphate isomerase: pgi1.
* D-Gluconic acid => 6-Phospho-D-gluconate. ATP + D-Gluconic acid <=> ADP + 6-Phospho-D-gluconate (R01737, EC 2.7.1.12). Catalysed by gluconokinase: idn1 (SOMG_02768).
* D-Ribose <=> D-Ribose 5-phosphate. ATP + D-Ribose <=> ADP + D-Ribose 5-phosphate (R01051, EC 2.7.1.15). Catalysed by ribokinase: rbk1 (SOMG_03900).
* alpha-D-Ribose 1-phosphate <=> D-Ribose 5-phosphate (R01057, EC 5.4.2.2). Catalysed by phosphoglucomutase: pgm1 (SOMG_02569), pgm2 (SOMG_04959).
* Deoxyribose <=> 2-Deoxy-D-ribose 5-phosphate. 2-Deoxy-D-ribose 5-phosphate + ADP <=> Deoxyribose + ATP (R02750, EC 2.7.1.15). Catalysed by ribokinase: rbk1.

The pathway described above: Pentose phosphate pathway - Schizosaccharomyces osmophilus (fission yeast)
KEGG pathway som00030
Class: Metabolism > Carbohydrate metabolism

Modules complete in this genome
* Pentose phosphate pathway (Pentose phosphate cycle) (M00004)
* PRPP biosynthesis, ribose-5P => PRPP (M00005)
* Pentose phosphate pathway, oxidative phase, glucose-6P => ribulose-5P (M00006)
* Pentose phosphate pathway, non-oxidative phase, fructose-6P => ribose-5P (M00007)
